Pathway: Nonribosomal peptide structures - Solicola gregarius
KEGG pathway sgrg01054
Organism: Solicola gregarius (Prokaryotes > Bacteria > Actinomycetota > Solicola)
Genes are placed on KEGG's reference pathway by orthology. The organism may not use every step.
Class: Metabolism > Metabolism of terpenoids and polyketides

Genes:
* L0C25_00795: amino acid racemase [K01779; EC 5.1.1.13]
